phaeogem Schizocladia ischiensis: L-histidine degradation III
Organism: Schizocladia ischiensis
3 reactions and 5 genes.

1. glutamate formimidoyltransferase (GLUTAMATE-FORMIMINOTRANSFERASE-RXN)
   N-formimino-L-glutamate + a tetrahydrofolate => 5-formimidoyltetrahydrofolate + L-glutamate  (cytosol)
   Genes: S_ischiensis_contig3_9615_1

2. formimidoyltetrahydrofolate cyclodeaminase (4.3.1.4-RXN)
   5-formimidoyltetrahydrofolate + 2 H+ <=> ammonium + a 5,10-methenyltetrahydrofolate  (cytosol)
   Genes: S_ischiensis_contig3_9615_1

3. 5,10-Methenyltetrahydrofolate 5-hydrolase(decyclizing) (METHENYLTHFCYCLOHYDRO-RXN)
   a 5,10-methenyltetrahydrofolate + H2O <=> an N10-formyltetrahydrofolate + H+  (cytosol)
   Genes: (S_ischiensis_contig48_13740_1) or (S_ischiensis_contig29_8674_1) or (S_ischiensis_contig33_10493_1) or (S_ischiensis_contig38_11631_1)